Organism: Desulfohalobium retbaense DSM 5692. Proteins placed by automatic annotation (unreviewed entries).

Member: glycine hydroxymethyltransferase (EC 2.1.2.1). Genes: glyA (Dret_1418, C8X2Q8)
  (6R)-5,10-methylene-5,6,7,8-tetrahydrofolate + glycine + H2O = (6S)-5,6,7,8-tetrahydrofolate + L-serine [RHEA:15481]
Member: methylenetetrahydrofolate reductase (NADH) (EC 1.5.1.54); methylenetetrahydrofolate reductase [NAD(P)H] (EC 1.5.1.20). Genes: Dret_1105 (C8X270)
  (6S)-5-methyl-5,6,7,8-tetrahydrofolate + NAD(+) = (6R)-5,10-methylene-5,6,7,8-tetrahydrofolate + NADH + H(+) [RHEA:19821]
Member: methenyltetrahydrofolate cyclohydrolase (EC 3.5.4.9); methylenetetrahydrofolate dehydrogenase (NADP(+)) (EC 1.5.1.5). Genes: folD (Dret_0218, C8WZP5)
  (6R)-5,10-methenyltetrahydrofolate + H2O = (6R)-10-formyltetrahydrofolate + H(+) [RHEA:23700]
  (6R)-5,10-methylene-5,6,7,8-tetrahydrofolate + NADP(+) = (6R)-5,10-methenyltetrahydrofolate + NADPH [RHEA:22812]

Pathway: tetrahydrofolate interconversion (one-carbon metabolism) in Desulfohalobium retbaense DSM 5692.
